A KEGG organism pathway
Organism: Exiguobacterium antarcticum (Prokaryotes > Bacteria > Bacilli > Exiguobacterium)
Genes are placed on KEGG's reference pathway by orthology. The organism may not use every step.

Reactions:
* trans,trans-Farnesyl diphosphate => Presqualene diphosphate. 2 trans,trans-Farnesyl diphosphate <=> Diphosphate + Presqualene diphosphate (R00702, EC 2.5.1.21). Catalysed by farnesyl-diphosphate farnesyltransferase: Eab7_2303.
* Presqualene diphosphate => Squalene. Presqualene diphosphate + NADPH + H+ <=> Diphosphate + Squalene + NADP+ (R02872, EC 2.5.1.21). Catalysed by farnesyl-diphosphate farnesyltransferase: Eab7_2303.

This pathway is Sesquiterpenoid and triterpenoid biosynthesis - Exiguobacterium antarcticum.
KEGG pathway ean00909
Class: Metabolism > Metabolism of terpenoids and polyketides

Sesquiterpenoids (C15 terpenoids) are a group of terpenoids consisting of three isoprene units. They are derive from farnesyl diphosphate (FPP) and can be cyclized to produce various skeletal structures. Sesquiterpenoid biosynthesis begins with the loss of diphosphate from FPP under the action of sesquiterpene synthesis enzymes, generating an allylic cation that is highly susceptible to intramolecular attacks. Cyclization of the farnesyl cation may take place onto either of the remaining double bonds with the result that 6-, 10-, or 11-membered rings may be formed. Many sesquiterpenoids have been isolated from plants, fungi, marine organisms, and Streptomyces species. This map shows a few examples of acyclic and cyclic sesquiterpenoids.
